L-asparagine biosynthesis in Tepidibacter formicigenes DSM 15518

Class: Amino-acid biosynthesis. Proteins placed by automatic annotation (unreviewed entries).

Sub-pathway: L-asparagine from L-aspartate (ammonia route)
Step 1 of 1: aspartate--ammonia ligase (EC 6.3.1.1). Genes: asnA (SAMN02744037_02334, A0A1M6SFI8)
  L-aspartate + NH4(+) + ATP = L-asparagine + AMP + diphosphate + H(+) [RHEA:11372]
